Organism: Asparagus officinalis

Inferred computationally, by protein orthology, from the curated rice pathway; names of forms and residue numbers follow that pathway's proteins.

Steps (the source gives no order):

Step 1. 3-methyl-2-oxobutanoate hydroxymethyltransferase
Inputs: 5,10-methylene-THF + KIV + H2O
Outputs: 2-dehydropantoate + THF
Takes place in: cytosol
Enzyme or catalyst: A4U43_C09F15360, 3-methyl-2-oxobutanoate hydroxymethyltransferase activity (EC 2.1.2.11)
Where:
  5,10-methylene-THF = (6R)-5,10-methylenetetrahydrofolic acid
  KIV = 3-methyl-2-oxobutanoate
  2-dehydropantoate = 2-dehydropantoic acid
  THF = (6S)-5,6,7,8-tetrahydrofolate(2-)

Step 2. Pantoate--beta-alanine ligase
Inputs: L-pantoate + b-Ala + ATP
Outputs: PanK + PPi + AMP
Takes place in: cytosol
Enzyme or catalyst: LOC109838239, pantoate-beta-alanine ligase activity (EC 6.3.2.1)
Where:
  L-pantoate = (R)-pantoate
  b-Ala = beta-alanine zwitterion
  PanK = (R)-pantothenate
Leads on, in another pathway, to: Pantothenate kinase

Genes (2): A4U43_C09F15360, LOC109838239

Name of the pathway: Pantothenate biosynthesis II
Plant Reactome R-AOF-1119544; GO: pantothenate biosynthetic process (GO:0015940)

Part of: Cofactor biosyntheses